Organism: Roseospira navarrensis. Proteins placed by automatic annotation (unreviewed entries).

Member: molybdopterin synthase (EC 2.8.1.12). Genes: GHC57_05945 (A0A7X1ZCZ5)
  2 [molybdopterin-synthase sulfur-carrier protein]-C-terminal-Gly-aminoethanethioate + cyclic pyranopterin phosphate + H2O = molybdopterin + 2 [molybdopterin-synthase sulfur-carrier protein]-C-terminal Gly-Gly + 2 H(+) [RHEA:26333]
Member: molybdopterin molybdotransferase (EC 2.10.1.1). Genes: GHC57_05935 (A0A7X2D4C4)
  adenylyl-molybdopterin + molybdate = Mo-molybdopterin + AMP + H(+) [RHEA:35047]
Member: GTP 3',8-cyclase (EC 4.1.99.22). Genes: moaA (GHC57_04320, A0A7X2D1Z5)
  GTP + AH2 + S-adenosyl-L-methionine = (8S)-3',8-cyclo-7,8-dihydroguanosine 5'-triphosphate + 5'-deoxyadenosine + L-methionine + A + H(+) [RHEA:49576]
Member: cyclic pyranopterin monophosphate synthase (EC 4.6.1.17). Genes: moaC (GHC57_00015, A0A7X1ZAI3)
  (8S)-3',8-cyclo-7,8-dihydroguanosine 5'-triphosphate = cyclic pyranopterin phosphate + diphosphate [RHEA:49580]
Other members. Genes: moaB (GHC57_14545, A0A7X1ZFR0)

Pathway: molybdopterin biosynthesis (cofactor biosynthesis) in Roseospira navarrensis.
